# Vesicle trafficking > endocytic trafficking > ubiquitylated cargo adaptation

Organism: Oropetium thomaeum
Source: MapMan bin assignment (PLAZA 5.0)

Vesicle trafficking > endocytic trafficking > ubiquitylated cargo adaptation > ubiquitin adaptor protein (TOL) (10):
Ot_Chr5_g03316, Ot_Chr5_g05417, Ot_Chr1_g20165, Ot_Chr1_gn31199, Ot_Chr3_g18734, Ot_Chr9_g13683, Ot_Chr3_g17797, Ot_Chr2_g06750, Ot_Chr1_gn31975, Ot_Chr1_g19359

Vesicle trafficking > endocytic trafficking > ubiquitylated cargo adaptation > cargo deubiquitination (4):
Ot_Chr1_g09351 Ot_Chr1_gn30850 Ot_Chr3_g11707 Ot_Chr3_g22841

Identifier: 22.4.3
Parent bin: Vesicle trafficking > endocytic trafficking
Child terms with annotated genes: Vesicle trafficking > endocytic trafficking > ubiquitylated cargo adaptation > ubiquitin adaptor protein (TOL) (10); Vesicle trafficking > endocytic trafficking > ubiquitylated cargo adaptation > cargo deubiquitination (4)
